A KEGG organism pathway
Organism: Cloacibacillus porcorum (Prokaryotes > Bacteria > Synergistota > Cloacibacillus)
Projected from a reference pathway through KEGG orthologs, so not all of it need apply to this organism.

## Reaction sequence 1
1. L-Serine <=> O-Acetyl-L-serine. L-Serine + Acetyl-CoA <=> O-Acetyl-L-serine + CoA (R00586, EC 2.3.1.30). Catalysed by serine O-acetyltransferase: BED41_15155.
2. O-Acetyl-L-serine + Hydrogen sulfide => L-Cysteine. O-Acetyl-L-serine + Hydrogen sulfide <=> L-Cysteine + Acetate (R00897, EC 2.5.1.47). Catalysed by cysteine synthase: BED41_07230.

## Reaction sequence 2 (genes listed for only part of it)
1. L-Aspartate => 4-Phospho-L-aspartate. ATP + L-Aspartate <=> ADP + 4-Phospho-L-aspartate (R00480, EC 2.7.2.4). Catalysed by aspartate kinase: BED41_07035.
2. 4-Phospho-L-aspartate => L-Aspartate 4-semialdehyde. L-Aspartate 4-semialdehyde + Orthophosphate + NADP+ <=> 4-Phospho-L-aspartate + NADPH + H+ (R02291, EC 1.2.1.11). Catalysed by aspartate-semialdehyde dehydrogenase: BED41_07040.
3. L-Aspartate 4-semialdehyde <=> L-Homoserine. L-Homoserine + NAD+ <=> L-Aspartate 4-semialdehyde + NADH + H+ (R01773, EC 1.1.1.3). Catalysed by homoserine dehydrogenase: BED41_00710, BED41_00780, BED41_11900. Alternatively: L-Homoserine + NADP+ <=> L-Aspartate 4-semialdehyde + NADPH + H+ (R01775, EC 1.1.1.3). Catalysed by homoserine dehydrogenase: BED41_00710, BED41_00780, BED41_11900.
4. L-Homoserine <=> O-Succinyl-L-homoserine. Succinyl-CoA + L-Homoserine <=> CoA + O-Succinyl-L-homoserine (R01777, EC 2.3.1.46). Catalysed by homoserine O-acetyltransferase/O-succinyltransferase: BED41_15495.
5. O-Succinyl-L-homoserine => L-Cystathionine. Reaction R03260. No gene is listed for this step.
6. From the product of step 3: L-Homoserine => O-Phospho-L-homoserine. ATP + L-Homoserine <=> ADP + O-Phospho-L-homoserine (R01771, EC 2.7.1.39). Catalysed by homoserine kinase: BED41_07030.
7. O-Phospho-L-homoserine => L-Cystathionine. Reaction R13363. No gene is listed for this step.
8. L-Cystathionine => L-Homocysteine. L-Cystathionine + H2O <=> L-Homocysteine + Ammonia + Pyruvate (R01286, EC 4.4.1.13). Catalysed by cysteine-S-conjugate beta-lyase: BED41_03065.
9. L-Homocysteine => L-Methionine. 5-Methyltetrahydrofolate + L-Homocysteine <=> Tetrahydrofolate + L-Methionine (R00946, EC 2.1.1.13). Catalysed by 5-methyltetrahydrofolate--homocysteine methyltransferase: BED41_02110.

## Reaction sequence 3 (genes listed for only part of it)
1. L-Methionine => S-Adenosyl-L-methionine. Orthophosphate + Diphosphate + S-Adenosyl-L-methionine <=> ATP + L-Methionine + H2O (R00177, EC 2.5.1.6). Catalysed by S-adenosylmethionine synthetase: BED41_06960.
2. S-Adenosyl-L-methionine => S-Adenosyl-L-homocysteine. S-Adenosyl-L-methionine + DNA cytosine <=> S-Adenosyl-L-homocysteine + 5-Methylcytosine in DNA (R04858, EC 2.1.1.37). Catalysed by DNA (cytosine-5)-methyltransferase 1: BED41_05650.
3. S-Adenosyl-L-homocysteine => L-Homocysteine. S-Adenosyl-L-homocysteine + H2O <=> Adenosine + L-Homocysteine (R00192, EC 3.13.2.1). Catalysed by adenosylhomocysteinase: BED41_09670.
4. L-Serine + L-Homocysteine => L-Cystathionine. Reaction R01290. No gene is listed for this step.

## Further reactions
S-Adenosyl-L-methionine => S-Adenosylmethioninamine. S-Adenosyl-L-methionine + H+ <=> S-Adenosylmethioninamine + CO2 (R00178, EC 4.1.1.50). Catalysed by S-adenosylmethionine decarboxylase: BED41_04785.
S-Adenosylmethioninamine => 5'-Methylthioadenosine. S-Adenosylmethioninamine + Putrescine <=> 5'-Methylthioadenosine + Spermidine (R01920, EC 2.5.1.16). Catalysed by spermidine synthase: BED41_04775.
5'-Methylthioadenosine => S-Methyl-5-thio-D-ribose 1-phosphate. 5'-Methylthioadenosine + Orthophosphate <=> Adenine + S-Methyl-5-thio-D-ribose 1-phosphate (R01402, EC 2.4.2.28). Catalysed by purine-nucleoside/S-methyl-5'-thioadenosine phosphorylase / adenosine deaminase: BED41_08040.
S-Methyl-5-thio-D-ribose 1-phosphate <=> S-Methyl-5-thio-D-ribulose 1-phosphate (R04420, EC 5.3.1.23). Catalysed by methylthioribose-1-phosphate isomerase: BED41_09675.
Methanethiol => L-Methionine. O-Acetyl-L-homoserine + Methanethiol <=> L-Methionine + Acetate (R00651, EC 2.5.1.49). Catalysed by O-acetylhomoserine (thiol)-lyase: BED41_15500.
5'-Methylthioadenosine => 5'-S-Methyl-5'-thioinosine. 5'-Methylthioadenosine + H2O <=> 5'-S-Methyl-5'-thioinosine + Ammonia (R09660, EC 3.5.4.31). Catalysed by 5-methylthioadenosine/S-adenosylhomocysteine deaminase: BED41_09665.
S-Inosyl-L-homocysteine => S-Adenosyl-L-homocysteine. S-Adenosyl-L-homocysteine + H2O <=> S-Inosyl-L-homocysteine + Ammonia (R00193, EC 3.5.4.28). Catalysed by 5-methylthioadenosine/S-adenosylhomocysteine deaminase: BED41_09665.
L-Homoserine => O-Acetyl-L-homoserine. Acetyl-CoA + L-Homoserine <=> CoA + O-Acetyl-L-homoserine (R01776, EC 2.3.1.31). Catalysed by homoserine O-acetyltransferase/O-succinyltransferase: BED41_15495.
O-Acetyl-L-homoserine => L-Homocysteine. O-Acetyl-L-homoserine + Hydrogen sulfide <=> L-Homocysteine + Acetate (R01287, EC 2.5.1.49). Catalysed by O-acetylhomoserine (thiol)-lyase: BED41_15500.
O-Acetyl-L-homoserine => L-Homocysteine. O-Acetyl-L-homoserine + Thiosulfate + Thioredoxin + H+ <=> L-Homocysteine + Sulfite + Thioredoxin disulfide + Acetate (R02026). Catalysed by O-acetylhomoserine (thiol)-lyase: BED41_15500.
2-Oxobutanoate <=> (S)-2-Aminobutanoate. (S)-2-Aminobutanoate + 2-Oxoglutarate <=> 2-Oxobutanoate + L-Glutamate (R10991, EC 2.6.1.42). Catalysed by branched-chain amino acid aminotransferase: BED41_03640, BED41_07885, BED41_11505.
L-Cysteine <=> Pyruvate. L-Cysteine + H2O <=> Hydrogen sulfide + Pyruvate + Ammonia (R00782, EC 4.4.1.13). Catalysed by cysteine-S-conjugate beta-lyase: BED41_03065.
3-Sulfino-L-alanine <=> L-Alanine + Sulfur dioxide (R00863, EC 4.1.1.12). Catalysed by aspartate 4-decarboxylase: BED41_13885.
3-Sulfino-L-alanine => 3-Sulfinylpyruvate. 3-Sulfino-L-alanine + 2-Oxoglutarate <=> 3-Sulfinylpyruvate + L-Glutamate (R02619, EC 2.6.1.1). Catalysed by aspartate aminotransferase: BED41_10895.
Mercaptopyruvate => Pyruvate. Mercaptopyruvate + Thioredoxin <=> Hydrogen sulfide + Pyruvate + Thioredoxin disulfide (R03105, EC 2.8.1.2). Catalysed by thiosulfate/3-mercaptopyruvate sulfurtransferase: BED41_13290.
L-Cysteine <=> Mercaptopyruvate. L-Cysteine + 2-Oxoglutarate <=> Mercaptopyruvate + Glutamate (R00896, EC 2.6.1.1). Catalysed by aspartate aminotransferase: BED41_10895.
L-Cysteate <=> 3-Sulfopyruvate. L-Cysteate + 2-Oxoglutarate <=> 3-Sulfopyruvate + L-Glutamate (R02433, EC 2.6.1.1). Catalysed by aspartate aminotransferase: BED41_10895.
L-Cystine => Thiocysteine. L-Cystine + H2O <=> Pyruvate + Ammonia + Thiocysteine (R02408, EC 4.4.1.13). Catalysed by cysteine-S-conjugate beta-lyase: BED41_03065.
L-Serine => Dehydroalanine. L-Serine <=> Dehydroalanine + H2O (R00590, EC 4.3.1.17). Catalysed by L-serine dehydratase: BED41_01675, BED41_09580, BED41_13005, BED41_13010.
3-Phosphonooxypyruvate <=> 3-Phospho-D-glycerate. 3-Phospho-D-glycerate + NAD+ <=> 3-Phosphonooxypyruvate + NADH + H+ (R01513, EC 1.1.1.95). Catalysed by D-3-phosphoglycerate dehydrogenase / 2-oxoglutarate reductase: BED41_03610, BED41_07800.
O-Phospho-L-serine => L-Cysteine. O-Phospho-L-serine + Hydrogen sulfide <=> L-Cysteine + Orthophosphate (R07274, EC 2.5.1.47). Catalysed by cysteine synthase: BED41_07230.

## Compounds on the reference map, across all species
S-Adenosyl-L-methionine; S-Adenosyl-L-homocysteine; Pyruvate; L-Alanine; L-Aspartate; Glutathione; Sulfate; L-Serine; L-Methionine; Sulfite; L-Cysteine; 2-Oxobutanoate; L-Homocysteine; 5'-Methylthioadenosine; 3-Phospho-D-glycerate; L-Homoserine; Hydrogen sulfide; Methanethiol; L-Aspartate 4-semialdehyde; L-Cystine; L-Cysteate; 3-Sulfino-L-alanine; D-Cysteine; Mercaptopyruvate; O-Acetyl-L-serine; O-Phospho-L-serine; O-Acetyl-L-homoserine; O-Succinyl-L-homoserine; S-Adenosylmethioninamine; 4-Methylthio-2-oxobutanoic acid; 1-Aminocyclopropane-1-carboxylate; L-Homocystine; Thiocysteine; Dehydroalanine; L-Cystathionine; (S)-2-Aminobutanoate; L-Methionine S-oxide; 4-Phospho-L-aspartate; 5-Methylthio-D-ribose; N-Formylmethionine; 3-Phosphonooxypyruvate; S-Inosyl-L-homocysteine; S-Ribosyl-L-homocysteine; S-Methyl-5-thio-D-ribose 1-phosphate; S-Methyl-5-thio-D-ribulose 1-phosphate; Nicotianamine; Aminoacyl-L-methionine; S-Glutathionyl-L-cysteine; 3-Sulfinylpyruvate; 3-Sulfopyruvate; 3-Mercaptolactate; S-Sulfo-L-cysteine; Ethylene; 3-(Methylthio)propanoate; Sulfur dioxide; 1-Deoxy-D-xylulose 5-phosphate; HSO3-; (S)-3-Sulfolactate; (2R)-3-Sulfolactate; 1,2-Dihydroxy-5-(methylthio)pent-1-en-3-one; 2,3-Diketo-5-methylthiopentyl-1-phosphate; 2-Hydroxy-3-keto-5-methylthiopentenyl-1-phosphate; N-Acyl-L-homoserine lactone; 5'-S-Methyl-5'-thioinosine; gamma-L-Glutamyl-L-2-aminobutyrate; Ophthalmate; S-Methyl-1-thio-D-xylulose 5-phosphate

Name of this pathway: Cysteine and methionine metabolism - Cloacibacillus porcorum
KEGG pathway cpor00270
Class: Metabolism > Amino acid metabolism

Cysteine and methionine are sulfur-containing amino acids. Cysteine is synthesized from serine through different pathways in different organism groups. In bacteria and plants, cysteine is converted from serine (via acetylserine) by transfer of hydrogen sulfide. In animals, methionine-derived homocysteine is used as sulfur source and its condensation product with serine (cystathionine) is converted to cysteine. Cysteine is metabolized to pyruvate in multiple routes. Methionine is an essential amino acid, which animals cannot synthesize. In bacteria and plants, methionine is synthesized from aspartate. S-Adenosylmethionine (SAM), synthesized from methionine and ATP, is a methyl group donor in many important transfer reactions including DNA methylation for regulation of gene expression. SAM may also be used to regenerate methionine in the methionine salvage pathway.

## Modules complete in this genome
Cysteine biosynthesis, serine => cysteine (M00021)

## Related pathways
Glycolysis / Gluconeogenesis; Alanine, aspartate and glutamate metabolism; Glycine, serine and threonine metabolism; Valine, leucine and isoleucine biosynthesis; Taurine and hypotaurine metabolism; Glutathione metabolism; Pyruvate metabolism; Propanoate metabolism; Pantothenate and CoA biosynthesis; Terpenoid backbone biosynthesis; Sulfur metabolism
